Pyrimidine metabolism in Diplocloster agilis
Subsystem of 2850323.3 (emmamglass/ProbioticsAndWomensHealth), a genome-scale metabolic model of Diplocloster agilis. It holds 64 reactions and 63 genes.
The model file names no subsystems; reactions are grouped by the subsystem or pathway that their identifiers have in BiGG, VMH, KEGG or MetaCyc, so a group may be only a fragment of its pathway.
Identifiers like bhan:CGC63_07145 are KEGG genes, often of other species, which seem to stand in for this genome's matching genes.

reaction | equation | compartment | EC | gene rule | PMID
Cytidylate Kinase | CMP + ATP + H+ ⇌ ADP + CDP | cytosol | 2.7.4.14, 2.7.4.25 | bhan:CGC63_07145 or cbol:CGC65_08495 or blau:DQQ01_10140 or byl:A4V09_06825 or rho:RHOM_07605 | -
2'-Deoxycytidine diphosphate:oxidized-thioredoxin 2'-oxidoreductase | CDP + trdrd ⇌ H2O + dCDP + trdox | cytosol | 1.17.4.1 | nfn:NFRAN_1857 or csci:HDCHBGLK_02477 or ele:Elen_2288 | -
Cytidylate Kinase | dCMP + ATP + H+ ⇌ dCDP + ADP | cytosol | 2.7.4.14, 2.7.4.25 | bhan:CGC63_07145 or cbol:CGC65_08495 or blau:DQQ01_10140 or byl:A4V09_06825 or rho:RHOM_07605 | -
dCTP:cytidine 5'-phosphotransferase | dCTP + Cytidine ⇌ CMP + H+ + dCDP | cytosol | 2.7.1.48 | cdy:F3K33_14480 or rum:CK1_18370 | -
dCTP:uridine 5'-phosphotransferase | Uridine + dCTP ⇌ H+ + UMP + dCDP | cytosol | 2.7.1.48 | cdy:F3K33_14480 or rum:CK1_18370 | -
Ump Kinase | UMP + ATP + H+ ⇌ ADP + UDP | cytosol | 2.7.4.14, 2.7.4.22, 2.7.4.4 | bhan:CGC63_07145 or cbol:CGC65_08495 or blau:DQQ01_10140 or bhan:CGC63_08625 or byl:A4V09_06825 or rho:RHOM_07605 | -
Rxnqt-4150 | H2O + UMP → Phosphate + Uridine | cytosol | 3.1.3.5 | gpa:GPA_27650 or bpro:PMF13cell1_04066 or emt:CPZ25_014430 or blm:BLLJ_1425 or bih:BIP78_1623 or elm:ELI_2095 or bcir:C2I06_22655 | -
Uridine:Phosphate Alpha-D-Ribosyltransferase | Uridine + Phosphate ⇌ Uracil + Ribose 1-phosphate | cytosol | 2.4.2.2, 2.4.2.3 | mbf:BHV42_07335 or spoa:EQM13_03920 or psyt:DSAG12_03462 or anr:Ana3638_17860 or anr:Ana3638_13130 or ssm:Spirs_3920 | -
UMP diphosphorylase | Uracil + PRPP → PPi + H+ + UMP | cytosol | 2.4.2.9 | rho:RHOM_16080 | -
ITP:uridine 5'-phosphotransferase | ITP + Uridine ⇌ H+ + IDP + UMP | cytosol | 2.7.1.48 | cdy:F3K33_14480 or rum:CK1_18370 | -
ITP:cytidine 5'-phosphotransferase | ITP + Cytidine ⇌ CMP + H+ + IDP | cytosol | 2.7.1.48 | cdy:F3K33_14480 or rum:CK1_18370 | -
dUTP:uridine 5'-phosphotransferase | Uridine + dUTP ⇌ H+ + UMP + dUDP | cytosol | 2.7.1.48 | cdy:F3K33_14480 or rum:CK1_18370 | -
dGTP:uridine 5'-phosphotransferase | dGTP + Uridine ⇌ H+ + UMP + dGDP | cytosol | 2.7.1.48 | cdy:F3K33_14480 or rum:CK1_18370 | -
GTP:uridine 5'-phosphotransferase | GTP + Uridine ⇌ GDP + H+ + UMP | cytosol | 2.7.1.48 | cdy:F3K33_14480 or rum:CK1_18370 | -
UTP:uridine 5'-phosphotransferase | UTP + Uridine ⇌ UDP + H+ + UMP | cytosol | 2.7.1.48 | cdy:F3K33_14480 or rum:CK1_18370 | -
dTTP:uridine 5'-phosphotransferase | Uridine + TTP ⇌ H+ + UMP + dTDP | cytosol | 2.7.1.48 | cdy:F3K33_14480 or rum:CK1_18370 | -
ATP:uridine 5'-phosphotransferase | ATP + Uridine ⇌ ADP + H+ + UMP | cytosol | 2.7.1.48 | cdy:F3K33_14480 or rum:CK1_18370 | -
dATP:uridine 5'-phosphotransferase | dATP + Uridine ⇌ H+ + UMP + dADP | cytosol | 2.7.1.48 | cdy:F3K33_14480 or rum:CK1_18370 | -
dATP:cytidine 5'-phosphotransferase | dATP + Cytidine ⇌ CMP + H+ + dADP | cytosol | 2.7.1.48 | cdy:F3K33_14480 or rum:CK1_18370 | -
dTTP:cytidine 5'-phosphotransferase | TTP + Cytidine ⇌ dTDP + CMP + H+ | cytosol | 2.7.1.48 | cdy:F3K33_14480 or rum:CK1_18370 | -
dGTP:cytidine 5'-phosphotransferase | dGTP + Cytidine ⇌ CMP + H+ + dGDP | cytosol | 2.7.1.48 | cdy:F3K33_14480 or rum:CK1_18370 | -
2'-Deoxyuridine 5'-diphosphate:oxidized-thioredoxin | UDP + trdrd ⇌ dUDP + H2O + trdox | cytosol | 1.17.4.1 | nfn:NFRAN_1857 or csci:HDCHBGLK_02477 or ele:Elen_2288 | -
dUTP:cytidine 5'-phosphotransferase | dUTP + Cytidine ⇌ CMP + H+ + dUDP | cytosol | 2.7.1.48 | cdy:F3K33_14480 or rum:CK1_18370 | -
Thioredoxin Reductase (Nadph) | trdox + NADPH + H+ ⇌ trdrd + NADP | cytosol | 1.6.4.5, 1.8.1.9 | elm:ELI_0642 or git:C6V83_10585 or dms:E8L03_13125 or let:O77CONTIG1_00194 or cia:BEN51_09675 or cso:CLS_36880 or bprs:CK3_07190 or mhad:B586_16720 | -
deoxyuridine:orthophosphate 2-deoxy-D-ribosyltransferase | Deoxyuridine + Phosphate ⇌ deoxyribose-1-phosphate + Uracil | cytosol | 2.4.2.1, 2.4.2.23, 2.4.2.3 | mbf:BHV42_07335 or spoa:EQM13_03920 or psyt:DSAG12_03462 or anr:Ana3638_17860 or anr:Ana3638_13130 or anr:Ana3638_17820 or ssm:Spirs_3920 | -
5,6-Dihydrouracil:NAD+ oxidoreductase | NAD + Hydrouracil ⇌ NADH + H+ + Uracil | cytosol | 1.3.1.1 | - | -
Thymidine:Phosphate Deoxy-Alpha-D-Ribosyltransferase | Phosphate + Thymidine ⇌ deoxyribose-1-phosphate + Thymine | cytosol | 2.4.2.2, 2.4.2.4 | anr:Ana3638_17860 | -
5-Methylcytosine aminohydrolase | 5-Methylcytosine + H2O + H+ ⇌ Thymine + NH3 | cytosol | 3.5.4.1 | loki:Lokiarch_40350 | -
Cytidine:orthophosphate alpha-D-ribosyltransferase | Cytosine + Ribose 1-phosphate → Phosphate + Cytidine | cytosol | 2.4.2.2 | anr:Ana3638_17860 | -
UTP:cytidine 5'-phosphotransferase | UTP + Cytidine ⇌ UDP + CMP + H+ | cytosol | 2.7.1.48 | cdy:F3K33_14480 or rum:CK1_18370 | -
ATP:cytidine 5'-phosphotransferase | ATP + Cytidine ⇌ ADP + CMP + H+ | cytosol | 2.7.1.-, 2.7.1.213, 2.7.1.48 | cdy:F3K33_14480 or rum:CK1_18370 | -
GTP:cytidine 5'-phosphotransferase | GTP + Cytidine ⇌ GDP + CMP + H+ | cytosol | 2.7.1.-, 2.7.1.48 | cdy:F3K33_14480 or rum:CK1_18370 | -
Cytidine Deaminase | H2O + H+ + Cytidine ⇌ NH3 + Uridine | cytosol | 3.5.4.5 | bprs:CK3_29390 or capr:EQM14_12455 | -
dCDP nucleotidohydrolase | H2O + dCDP → Phosphate + 2 H+ + dCMP | cytosol | 3.6.1.12, 3.6.1.6 | tgr:Tgr7_0591 | -
5'-Nucleotidase (Dcmp) | H2O + dCMP → Deoxycytidine + Phosphate | cytosol | 3.1.3.-, 3.1.3.5 | gpa:GPA_27650 or bpro:PMF13cell1_04066 or emt:CPZ25_014430 or blm:BLLJ_1425 or bih:BIP78_1623 or elm:ELI_2095 or bcir:C2I06_22655 | -
Deoxycytidine aminohydrolase | H2O + H+ + Deoxycytidine ⇌ NH3 + Deoxyuridine | cytosol | 3.5.4.14, 3.5.4.5 | bprs:CK3_29390 or capr:EQM14_12455 | -
Dcmp Aminohydrolase | H2O + H+ + dCMP ⇌ NH3 + dUMP | cytosol | 3.5.4.12 | blab:EYS05_01225 | -
5'-Nucleotidase (Dump) | dUMP + H2O → Phosphate + Deoxyuridine | cytosol | 3.1.3.5 | gpa:GPA_27650 or bpro:PMF13cell1_04066 or emt:CPZ25_014430 or blm:BLLJ_1425 or bih:BIP78_1623 or elm:ELI_2095 or bcir:C2I06_22655 | -
5,10-Methylenetetrahydrofolate:dUMP C-methyltransferase | 5-10-Methylenetetrahydrofolate + dUMP → dTMP + Dihydrofolate | cytosol | 2.1.1.45 | cct:CC1_24960 | -
5'-nucleotidase (dTMP) | dTMP + H2O → Thymidine + Phosphate | cytosol | 3.1.3.35, 3.1.3.5 | gpa:GPA_27650 or bpro:PMF13cell1_04066 or emt:CPZ25_014430 or blm:BLLJ_1425 or bih:BIP78_1623 or elm:ELI_2095 or bcir:C2I06_22655 | -
Dihydropyrimidinase | Hydrouracil + H2O ⇌ 3-Ureidopropanoate + H+ | cytosol | 3.5.2.2 | cpy:Cphy_1496 | -
Beta-ureidopropionase | H2O + 2 H+ + 3-Ureidopropanoate → beta-Alanine + CO2 + NH3 | cytosol | 3.5.1.6 | rbn:RBXJA2T_00395 | -
5,6-Dihydrothymine amidohydrolase | Dihydrothymine + H2O ⇌ 3-Ureidoisobutyrate + H+ | cytosol | 3.5.2.2 | cpy:Cphy_1496 | -
3-Ureidoisobutyrate amidohydrolase | H2O + 2 H+ + 3-Ureidoisobutyrate → L-3-Amino-isobutyrate + CO2 + NH3 | cytosol | 3.5.1.6 | rbn:RBXJA2T_00395 | -
Cytosine aminohydrolase | Cytosine + H2O + H+ → NH3 + Uracil | cytosol | 3.5.4.1 | loki:Lokiarch_40350 | -
CARBPSYN-RXN | H2CO3 + H2O + 2 ATP + L-Glutamine → 2 ADP + Phosphate + L-Glutamate + 2 H+ + Carbamoylphosphate | cytosol | 6.3.5.5 | rob:CK5_34090 or ctc:CTC_01706 or haxi:HAALTHF_04080n or metn:BK008_00685 or bpro:PMF13cell1_04950 | -
ASPCARBTRANS-RXN | L-Aspartate + Carbamoylphosphate → N-Carbamoyl-L-aspartate + Phosphate + H+ | cytosol | 2.1.3.2 | blau:DQQ01_08700 or rgn:RGna_02150 | -
Dihydroorotase | H+ + N-Carbamoyl-L-aspartate ⇌ H2O + S-Dihydroorotate | cytosol | 3.5.2.3 | bhan:CGC63_12160 | -
(S)-Dihydroorotate:Nad+ Oxidoreductase | S-Dihydroorotate + NAD ⇌ Orotate + NADH + H+ | cytosol | 1.3.1.14, 1.3.3.2 | bpro:PMF13cell1_03083 or tsu:Tresu_2513 | -
OPRT | Orotidylic acid + PPi + H+ ⇌ PRPP + Orotate | cytosol | 2.4.2.10 | rum:CK1_20030 or acou:A5CBH24_14940 | -
Cytidine-5'-Monophosphate Phosphohydrolase | H2O + CMP → Cytidine + Phosphate | cytosol | 3.1.3.5, 3.1.3.91 | gpa:GPA_27650 or bpro:PMF13cell1_04066 or emt:CPZ25_014430 or blm:BLLJ_1425 or bih:BIP78_1623 or elm:ELI_2095 or bcir:C2I06_22655 | -
Dutp Pyrophosphatase | dUTP + H2O → PPi + 2 H+ + dUMP | cytosol | 3.6.1.19, 3.6.1.23 | anr:Ana3638_01295 or pbq:C3V37_07720 or blab:EYS05_09875 | -
CTP synthase | H2O + ATP + L-Glutamine + UTP → ADP + Phosphate + L-Glutamate + CTP + 2 H+ | cytosol | 6.3.4.2 | rho:RHOM_02460 | -
Ctp Diphosphohydrolase (Diphosphate-Forming) | CTP + H2O → PPi + CMP + 2 H+ | cytosol | 3.6.1.-, 3.6.1.65, 3.6.1.8 | arf:AR1Y2_0359 | -
Utp:Ammonia Ligase (Adp-Forming) | ATP + NH3 + UTP → ADP + Phosphate + CTP + 2 H+ | cytosol | 6.3.4.2 | rho:RHOM_02460 | -
dCTP nucleotidohydrolase | dCTP + H2O → PPi + 2 H+ + dCMP | cytosol | 3.6.1.12, 3.6.1.65, 3.6.1.9 | tgr:Tgr7_0591 | -
3-Hydroxypropionate:Nadp+ Oxidoreductase | Hydracrylic acid + NADP ⇌ NADPH + H+ + 3-Oxopropanoate | cytosol | 1.1.1.-, 1.1.1.298 | clr:UPTC16701_0939 or cvo:CVOL_0945 | -
Uridine triphosphate pyrophosphohydrolase | H2O + UTP → PPi + 2 H+ + UMP | cytosol | 3.6.1.19, 3.6.1.8 | arf:AR1Y2_0359 | -
Udpglucose Pyrophosphohydrolase | H2O + UDP-glucose → 2 H+ + Glucose-1-phosphate + UMP | cytosol | 3.6.1.45, 3.6.1.8, 3.6.1.9 | arf:AR1Y2_0359 | -
ODCase | H+ + Orotidylic acid → CO2 + UMP | cytosol | 4.1.1.23 | coo:CCU_24050 | -
2',3'-Cyclic UMP 3'-nucleotidohydrolase | 2',3'-Cyclic UMP + H2O ⇌ 3'-UMP + H+ | cytosol | 3.1.4.16 | bcir:C2I06_22655 or pxl:BS614_05930 | -
3'-nucleotidase (3'-UMP) | H2O + 3'-UMP → Phosphate + Uridine | cytosol | 3.1.3.6 | bcir:C2I06_22655 or pxl:BS614_05930 | -
2',3'-Cyclic CMP 3'-nucleotidohydrolase | 2',3'-Cyclic CMP + H2O ⇌ 3'-CMP + H+ | cytosol | 3.1.4.16 | bcir:C2I06_22655 or pxl:BS614_05930 | -
3'-nucleotidase (3'-cMP) | H2O + 3'-CMP → Phosphate + Cytidine | cytosol | 3.1.3.6 | bcir:C2I06_22655 or pxl:BS614_05930 | -